Organism: Mesoterricola silvestris W79, genome GCF_030295405.1 (Acidobacteriota); 11 of 21 orthologous groups of one pathway present.

- TufA, Translation elongation factor EF-Tu, a GTPase (COG0050): R2J76_RS01200 (WP_316413953.1, 397 aa)
- Pth, Peptidyl-tRNA hydrolase (COG0193; EC 3.1.1.29): R2J76_RS19145 (WP_316413261.1, 187 aa)
  an N-acyl-L-alpha-aminoacyl-tRNA + H2O = an N-acyl-L-amino acid + a tRNA + H(+)
- PrfA, Protein chain release factor RF1 (COG0216): R2J76_RS18185 (WP_316413071.1, 357 aa)
- Efp, Translation elongation factor P (EF-P)/translation initiation factor 5A (eIF-5A) (COG0231): R2J76_RS03330 (WP_316414366.1, 188 aa), R2J76_RS20120 (WP_316413455.1, 191 aa)
- Tsf, Translation elongation factor EF-Ts (COG0264): R2J76_RS03290 (WP_316414359.1, 221 aa)
- InfC, Translation initiation factor IF-3 (COG0290): R2J76_RS20540 (WP_316415902.1, 204 aa)
- InfA, Translation initiation factor IF-1 (COG0361): R2J76_RS01535 (WP_005038062.1, 72 aa)
- FusA, Translation elongation factor EF-G, a GTPase (COG0480): R2J76_RS01415 (WP_316413993.1, 702 aa), R2J76_RS02635 (WP_316414228.1, 654 aa), R2J76_RS09140 (WP_316415540.1, 692 aa)
- InfB, Translation initiation factor IF-2, a GTPase (COG0532): R2J76_RS19960 (WP_316413423.1, 1005 aa)
- PrfB, Protein chain release factor PrfB (COG1186): R2J76_RS02955 (WP_316414291.1, 367 aa), R2J76_RS08050 (WP_316415320.1, 141 aa)
- PrfC, Peptide chain release factor RF-3 (COG4108): R2J76_RS10985 (WP_316411632.1, 521 aa)
Not found in this genome: SUI1 (COG0023), SUI2 (COG1093), GCD2 (COG1184), eRF1 (COG1503), GCD7 (COG1601), TIF6 (COG1976), EFB1 (COG2092), SelB (COG3276), TEF1 (COG5256), GCD11 (COG5257)

Pathway or system: Translation factors.
